Aminobenzoate degradation in Cyanothece sp. (strain PCC 7424)
Subsystem of Path2Models BMID000000141114, a genome-scale metabolic model of Cyanothece sp. (strain PCC 7424). It holds 4 reactions and 3 genes.
The model assigns no subsystems; reactions are grouped by the KEGG pathway of their KEGG reaction, so a group may be only a fragment of its pathway. Arrows are two-way because the pipeline did not curate directions.

- H2O + 4-nitrophenyl phosphate ⇌ H(+) + 4-nitrophenolate + phosphate in the intracellular. 4-Nitrophenyl phosphate phosphohydrolase (EC 3.1.3.1, 3.1.3.2, 3.1.3.41), encoded by PCC7424_2182. KEGG R03024.
- H2O + Benzoyl phosphate ⇌ 2 H(+) + benzoate + phosphate in the intracellular. Benzoyl phosphate phosphohydrolase (EC 3.6.1.7), encoded by PCC7424_4069. KEGG R01421.
- H(+) + phenylglyoxylate ⇌ CO(2) + benzaldehyde in the intracellular. benzoylformate carboxy-lyase (benzaldehyde-forming) (EC 4.1.1.7), encoded by PCC7424_4704. KEGG R01764.
- H(+) + 4-hydroxyphenylglyoxylate ⇌ CO(2) + 4-hydroxybenzaldehyde in the intracellular. 4-Hydroxybenzoylformate carboxy-lyase (EC 4.1.1.7), encoded by PCC7424_4704. KEGG R02672.

Genes: PCC7424_2182, PCC7424_4069, PCC7424_4704